DUMP biosynthesis in Metallosphaera hakonensis JCM 8857 = DSM 7519

Class: Pyrimidine metabolism. Proteins placed by automatic annotation (unreviewed entries).

Sub-pathway: dUMP from dCTP (dUTP route)
Step 1 of 2: dCTP deaminase (EC 3.5.4.13). Genes: dcd (DFR87_06055, A0A2U9ITI7)
  dCTP + H2O + H(+) = dUTP + NH4(+) [RHEA:22680]
